Organism: Lotus japonicus
Source: MapMan bin assignment (MapMan store resource 543)

Genes assigned to this bin (1):
- lotjagi2g1v0261000

MapMan bin: Amino acid metabolism > aspartate group amino acid biosynthesis > aspartate-derived amino acids > methionine > S-methylmethionine cycle > methionine S-methyltransferase
Identifier: 4.2.2.6.3.2
Parent bin: Amino acid metabolism > aspartate group amino acid biosynthesis > aspartate-derived amino acids > methionine > S-methylmethionine cycle
